One subsystem of phaeogem Pylaiella littoralis, a genome-scale metabolic model of Pylaiella littoralis: 7 reactions and 13 genes.

- L-aspartate 4-semialdehyde + phosphate + NADP+ ⇌ L-aspartyl-4-phosphate + NADPH + H+ in the cytosol. L-Aspartate-4-semialdehyde:NADP+ oxidoreductase (phosphorylating), encoded by P_littoralis_Contig624_30_2.
- L-aspartate + ATP → L-aspartyl-4-phosphate + ADP in the cytosol. ATP:L-aspartate 4-phosphotransferase, encoded by (P_littoralis_Contig201_80_3) or (P_littoralis_Contig376_36_3).
- L,L-diaminopimelate ⇌ meso-diaminopimelate in the cytosol. LL-2,6-Diaminoheptanedioate 2-epimerase, encoded by P_littoralis_Contig89_54_1.
- meso-diaminopimelate + H+ → L-lysine + CO2 in the cytosol. meso-2,6-Diaminoheptanedioate carboxy-lyase, encoded by (P_littoralis_Contig771_23_2) or (P_littoralis_Contig22_9_2).
- pyruvate + L-aspartate 4-semialdehyde → (2S,4S)-4-hydroxy-2,3,4,5-tetrahydrodipicolinate + H2O + H+ in the cytosol. L-Aspartate-4-semialdehyde hydro-lyase (adding pyruvate and, encoded by (P_littoralis_Contig44_30_2) or (P_littoralis_Contig353_9_2) or (P_littoralis_Contig526_67_1).
- (2S,4S)-4-hydroxy-2,3,4,5-tetrahydrodipicolinate + NAD(P)H + H+ → (S)-2,3,4,5-tetrahydrodipicolinate + NAD(P)+ + H2O in the cytosol. RXN-14014, encoded by (P_littoralis_Contig26_21_2) or (P_littoralis_Contig1631_4_1).
- L,L-diaminopimelate + 2-oxoglutarate ⇌ (S)-2,3,4,5-tetrahydrodipicolinate + L-glutamate + H2O + H+ in the cytosol. LL-2,6-diaminoheptanedioate:2-oxoglutarate aminotransferase, encoded by (P_littoralis_Contig81_173_1) or (P_littoralis_Contig1455_8_1).

Subsystem: L-lysine biosynthesis VI